# T cell receptor signaling pathway - Macaca nemestrina (pig-tailed macaque)
KEGG pathway mni04660
Organism: Macaca nemestrina (pig-tailed macaque) (Eukaryotes > Animals > Mammals > Primates)
Genes are placed on KEGG's reference pathway by orthology. The organism may not use every step.
Class: Organismal Systems > Immune system

Activation of T lymphocytes is a key event for an efficient response of the immune system. It requires the involvement of the T-cell receptor (TCR) as well as costimulatory molecules such as CD28. Engagement of these receptors through the interaction with a foreign antigen associated with major histocompatibility complex molecules and CD28 counter-receptors B7.1/B7.2, respectively, results in a series of signaling cascades. These cascades comprise an array of protein-tyrosine kinases, phosphatases, GTP-binding proteins and adaptor proteins that regulate generic and specialised functions, leading to T-cell proliferation, cytokine production and differentiation into effector cells.

Interactions and regulation (reference wiring, genes placed by orthology):
  PTPRC activates LCK and FYN by dephosphorylation.
  FYN activates LCK and ZAP70 by phosphorylation.
  LCK activates ZAP70 by phosphorylation.
  ZAP70 binds CD247 and DLG1.
  ZAP70 activates MAPK14 group (MAPK14, MAPK13, MAPK11, MAPK12), LAT and LCP2 by phosphorylation.
  CD247 binds FYN (phosphorylation).
  DLG1 binds MAPK14 group.
  MAPK14 group indirectly activates NFATC2/NFATC1/NFATC3.
  NFATC2/NFATC1/NFATC3 induces expression of IL2, IL4, IL5, IL10, IFNG, CSF2, TNF and CDK4.
  LAT binds GRAP2.
  GRAP2 binds LCP2.
  CD4/CD8A/CD8B binds LCK.
  CD3E binds FYN (phosphorylation).
  CBLB inhibits LCK and FYN by ubiquitination.
  CBLB inhibits ZAP70 by ubiquitination.
  NCK1/NCK2 binds LCP2.
  NCK1/NCK2 activates PAK1 group (PAK1, PAK2, PAK3, PAK4, PAK5, PAK6) by phosphorylation.
  GRB2 binds LAT.
  GRB2 activates SOS1/SOS2.
  SOS1/SOS2 activates RASGRP1.
  RASGRP1 activates HRAS/KRAS/NRAS.
  HRAS/KRAS/NRAS acts indirectly on FOS/JUN.
  HRAS/KRAS/NRAS activates RAF1.
  RAF1 activates MAP2K1/MAP2K2 by phosphorylation.
  MAP2K1/MAP2K2 activates MAPK1/MAPK3 by phosphorylation.
  MAPK1/MAPK3 activates FOS/JUN by phosphorylation.
  FOS/JUN induces expression of IL2, IL4, IL5, IL10, IFNG, CSF2, TNF and CDK4.
  ITK/TEC binds LCP2.
  ITK/TEC activates VAV2/VAV1/VAV3 and PLCG1 by phosphorylation.
  VAV2/VAV1/VAV3 binds LCP2.
  VAV2/VAV1/VAV3 activates CDC42/RHOA.
  PLCG1 binds LCP2 and LAT.
  PLCG1 is linked to PRKCQ and RASGRP1 via Diacylglycerol.
  PLCG1 activates D-myo-Inositol 1,4,5-trisphosphate.
  PRKCQ activates MAP3K7.
  PRKCQ activates CARD11 by phosphorylation.
  MAP3K7 activates IKBKB by phosphorylation.
  IKBKB phosphorylates NFKBIB/NFKBIA/105469858 [NFKBIE].
  NFKBIB/NFKBIA/105469858 [NFKBIE] dissociates from NFKB1/RELA.
  NFKB1/RELA induces expression of IL2, IL4, IL5, IL10, IFNG, CSF2, TNF and CDK4.
  Calcium cation activates PPP3CB group (PPP3CB, PPP3CC, PPP3CA, PPP3R1, PPP3R2).
  PPP3CB group activates NFATC2/NFATC1/NFATC3 by dephosphorylation.
  PTPN6/PTPN11 binds PDCD1 and CTLA4.
  PTPN6/PTPN11 inhibits ZAP70, CD247 and PIK3CB group (PIK3CB, PIK3CD, PIK3CA, PIK3R1, PIK3R2, PIK3R3) by dephosphorylation.
  PDCD1 activates PPP2CA group (PPP2CA, PPP2CB, PPP2R1B, PPP2R1A, PPP2R2B, PPP2R2D, PPP2R2A, PPP2R2C, PPP2R3A, PPP2R3C, PPP2R3B, PPP2R5C, PPP2R5B, PPP2R5E, PPP2R5D, PPP2R5A).
  PPP2CA group inhibits AKT3/AKT1/AKT2 by dephosphorylation.
  AKT3/AKT1/AKT2 inhibits GSK3B by phosphorylation.
  AKT3/AKT1/AKT2 activates MAP3K8 by phosphorylation.
  MAP3K8 activates MAP3K14 by phosphorylation.
  MAP3K14 activates the complex of IKBKB + 105471007 [IKBKG] + CHUK by phosphorylation.
  GSK3B inhibits NFATC2/NFATC1/NFATC3 by phosphorylation.
  PIK3CB group is linked to AKT3/AKT1/AKT2 via Phosphatidylinositol-3,4,5-trisphosphate.
  PIK3CB group is linked to PDPK1 (relation type not given).
  PDPK1 activates AKT3/AKT1/AKT2 by phosphorylation.
  BCL10 binds MAP3K7.
  The complex of MALT1 + BCL10 + CARD11 activates 105471007 [IKBKG] by ubiquitination.
  MAP2K7 activates MAP3K7 and MAPK10/MAPK9/MAPK8 by phosphorylation.
  MAPK10/MAPK9/MAPK8 activates FOS/JUN by phosphorylation.
  ICOS activates CD40LG and PIK3CB group.
  CD28 activates GRB2 and PIK3CB group.

Genes:
  PIK3CB (105469947): phosphatidylinositol 4,5-bisphosphate 3-kinase catalytic subunit beta isoform isoform X1 [K00922; EC 2.7.1.153]
  PIK3CD (105478978): phosphatidylinositol 4,5-bisphosphate 3-kinase catalytic subunit delta isoform isoform X1 [K00922; EC 2.7.1.153]
  PIK3CA (105489973): phosphatidylinositol 4,5-bisphosphate 3-kinase catalytic subunit alpha isoform [K00922; EC 2.7.1.153]
  PLCG1 (105496357): 1-phosphatidylinositol 4,5-bisphosphate phosphodiesterase gamma-1 isoform X1 [K01116; EC 3.1.4.11]
  CDK4 (105474081): cyclin-dependent kinase 4 [K02089; EC 2.7.11.22]
  NFKB1 (105486337): nuclear factor NF-kappa-B p105 subunit isoform X3 [K02580]
  NFKBIB (105495392): NF-kappa-B inhibitor beta isoform X1 [K02581]
  PIK3R1 (105475205): phosphatidylinositol 3-kinase regulatory subunit alpha isoform X1 [K02649]
  PIK3R2 (105488082): LOW QUALITY PROTEIN: phosphatidylinositol 3-kinase regulatory subunit beta [K02649]
  PIK3R3 (105494953): LOW QUALITY PROTEIN: phosphatidylinositol 3-kinase regulatory subunit gamma [K02649]
  HRAS (105494134): GTPase HRas isoform X1 [K02833]
  GSK3B (105470323): glycogen synthase kinase-3 beta isoform X1 [K03083; EC 2.7.11.26]
  SOS1 (105465416): son of sevenless homolog 1 [K03099]
  SOS2 (105481847): LOW QUALITY PROTEIN: son of sevenless homolog 2 [K03099]
  TNF (105497642): tumor necrosis factor isoform X2 [K03156]
  CD40LG (105481370): tumor necrosis factor ligand superfamily member 5 [K03161]
  PPP2R1B (105493624): serine/threonine-protein phosphatase 2A 65 kDa regulatory subunit A beta isoform isoform X1 [K03456]
  PPP2R1A (105497074): serine/threonine-protein phosphatase 2A 65 kDa regulatory subunit A alpha isoform [K03456]
  PPP3CB (105466019): serine/threonine-protein phosphatase 2B catalytic subunit beta isoform isoform X1 [K04348; EC 3.1.3.16]
  PPP3CC (105482080): serine/threonine-protein phosphatase 2B catalytic subunit gamma isoform isoform X1 [K04348; EC 3.1.3.16]
  PPP3CA (105486352): serine/threonine-protein phosphatase 2B catalytic subunit alpha isoform isoform X1 [K04348; EC 3.1.3.16]
  RASGRP1 (105492541): RAS guanyl-releasing protein 1 isoform X2 [K04350]
  PPP2R2B (105466919): serine/threonine-protein phosphatase 2A 55 kDa regulatory subunit B beta isoform isoform X1 [K04354]
  PPP2R2D (105470886): serine/threonine-protein phosphatase 2A 55 kDa regulatory subunit B delta isoform isoform X1 [K04354]
  PPP2R2A (105482032): serine/threonine-protein phosphatase 2A 55 kDa regulatory subunit B alpha isoform isoform X1 [K04354]
  PPP2R2C (105483910): protein phosphatase 2, regulatory subunit B, gamma isoform X1 [K04354]
  GRB2 (105469160): growth factor receptor-bound protein 2 [K04364]
  RAF1 (105477727): RAF proto-oncogene serine/threonine-protein kinase isoform X1 [K04366; EC 2.7.11.1]
  MAP2K1 (105488275): dual specificity mitogen-activated protein kinase kinase 1 [K04368; EC 2.7.12.2]
  MAP2K2 (105485357): dual specificity mitogen-activated protein kinase kinase 2 isoform X1 [K04369; EC 2.7.12.2]
  MAPK1 (105480656): LOW QUALITY PROTEIN: mitogen-activated protein kinase 1 [K04371; EC 2.7.11.24]
  MAPK3 (105482882): mitogen-activated protein kinase 3 [K04371; EC 2.7.11.24]
  FOS (105495778): proto-oncogene c-Fos [K04379]
  PPP2CA (105467143): serine/threonine-protein phosphatase 2A catalytic subunit alpha isoform isoform X1 [K04382; EC 3.1.3.16]
  PPP2CB (105481960): serine/threonine-protein phosphatase 2A catalytic subunit beta isoform isoform X1 [K04382; EC 3.1.3.16]
  CDC42 (105494398): cell division control protein 42 homolog isoform X1 [K04393]
  PAK1 (105468800): serine/threonine-protein kinase PAK 1 isoform X1 [K04409; EC 2.7.11.1]
  PAK2 (105470983): LOW QUALITY PROTEIN: serine/threonine-protein kinase PAK 2 [K04410; EC 2.7.11.1]
  MAP3K8 (105479953): mitogen-activated protein kinase kinase kinase 8 isoform X1 [K04415; EC 2.7.11.25]
  MAP3K7 (105496641): mitogen-activated protein kinase kinase kinase 7 isoform X1 [K04427; EC 2.7.11.25]
  MAP2K7 (105481345): LOW QUALITY PROTEIN: dual specificity mitogen-activated protein kinase kinase 7 [K04431; EC 2.7.12.2]
  MAPK10 (105479668): mitogen-activated protein kinase 10 isoform X1 [K04440; EC 2.7.11.24]
  MAPK9 (105484084): mitogen-activated protein kinase 9 [K04440; EC 2.7.11.24]
  MAPK8 (105486663): mitogen-activated protein kinase 8 isoform X1 [K04440; EC 2.7.11.24]
  MAPK14 (105474512): mitogen-activated protein kinase 14 isoform X1 [K04441; EC 2.7.11.24]
  MAPK13 (105474514): mitogen-activated protein kinase 13 isoform X1 [K04441; EC 2.7.11.24]
  MAPK11 (105489757): mitogen-activated protein kinase 11 [K04441; EC 2.7.11.24]
  MAPK12 (105489758): mitogen-activated protein kinase 12 isoform X1 [K04441; EC 2.7.11.24]
  NFATC1 (105489353): nuclear factor of activated T-cells, cytoplasmic 1 [K04446]
  JUN (105495146): transcription factor AP-1 [K04448]
  AKT3 (105474669): RAC-gamma serine/threonine-protein kinase isoform X1 [K04456; EC 2.7.11.1]
  AKT1 (105489842): RAC-alpha serine/threonine-protein kinase [K04456; EC 2.7.11.1]
  AKT2 (105495343): RAC-beta serine/threonine-protein kinase isoform X1 [K04456; EC 2.7.11.1]
  MAP3K14 (105468661): mitogen-activated protein kinase kinase kinase 14 [K04466; EC 2.7.11.25]
  CHUK (105478402): inhibitor of nuclear factor kappa-B kinase subunit alpha isoform X1 [K04467; EC 2.7.11.10]
  RHOA (105480439): transforming protein RhoA [K04513]
  IFNG (105473416): interferon gamma isoform X1 [K04687]
  NFKBIA (105477978): NF-kappa-B inhibitor alpha [K04734]
  RELA (105469585): transcription factor p65 isoform X1 [K04735]
  CSF2 (105467187): granulocyte-macrophage colony-stimulating factor [K05427]
  IL5 (105467174): interleukin-5 [K05428]
  IL2 (105486135): interleukin-2 precursor [K05429]
  IL4 (105467168): interleukin-4 isoform X1 [K05430]
  IL10 (105484849): interleukin-10 precursor [K05443]
  PTPN6 (105484215): tyrosine-protein phosphatase non-receptor type 6 isoform X1 [K05697; EC 3.1.3.48]
  FYN (105492092): tyrosine-protein kinase Fyn isoform X1 [K05703; EC 2.7.10.2]
  VAV2 (105471878): guanine nucleotide exchange factor VAV2 isoform X1 [K05730]
  VAV1 (105484575): proto-oncogene vav [K05730]
  VAV3 (105489209): guanine nucleotide exchange factor VAV3 isoform X1 [K05730]
  PAK3 (105490475): serine/threonine-protein kinase PAK 3 isoform X1 [K05733; EC 2.7.11.1]
  PAK4 (105495382): serine/threonine-protein kinase PAK 4 isoform X1 [K05734; EC 2.7.11.1]
  PAK6 (105492409): serine/threonine-protein kinase PAK 6 isoform X1 [K05735; EC 2.7.11.1]
  PAK5 (105481528): serine/threonine-protein kinase PAK 5 [K05736; EC 2.7.11.1]
  LCK (105494636): tyrosine-protein kinase Lck isoform X1 [K05856; EC 2.7.10.2]
  105469858: NF-kappa-B inhibitor epsilon [K05872]
  PPP3R1 (105465186): calcineurin subunit B type 1 isoform X1 [K06268]
  PPP3R2 (105480992): calcineurin subunit B type 2 [K06268]
  PDPK1 (105485792): 3-phosphoinositide-dependent protein kinase 1 isoform X3 [K06276; EC 2.7.11.1]
  CD3D (105476413): T-cell surface glycoprotein CD3 delta chain isoform X1 [K06450]
  CD3E (105476414): T-cell surface glycoprotein CD3 epsilon chain [K06451]
  CD3G (105476412): T-cell surface glycoprotein CD3 gamma chain isoform X1 [K06452]
  CD247 (105492990): T-cell surface glycoprotein CD3 zeta chain isoform X1 [K06453]
  CD4 (105484203): T-cell surface glycoprotein CD4 [K06454]
  CD8A (105496016): T-cell surface glycoprotein CD8 alpha chain [K06458]
  CD8B (105496018): T-cell surface glycoprotein CD8 beta chain [K06459]
  CD28 (105468057): CD28 molecule precursor [K06470]
  PTPRC (105484676): receptor-type tyrosine-protein phosphatase C isoform X1 [K06478; EC 3.1.3.48]
  CTLA4 (105468054): cytotoxic T-lymphocyte-associated protein 4 [K06538]
  ICOS (105468052): inducible T-cell co-stimulator [K06713]
  PDCD1 (105473749): programmed cell death protein 1 [K06744]
  IKBKB (105476527): inhibitor of nuclear factor kappa-B kinase subunit beta isoform X1 [K07209; EC 2.7.11.10]
  105471007: LOW QUALITY PROTEIN: NF-kappa-B essential modulator-like [K07210]
  PTPN11 (105493385): tyrosine-protein phosphatase non-receptor type 11 isoform X1 [K07293; EC 3.1.3.48]
  ZAP70 (105490058): tyrosine-protein kinase ZAP-70 [K07360; EC 2.7.10.2]
  LCP2 (105480850): lymphocyte cytosolic protein 2 [K07361]
  LAT (105482859): linker for activation of T-cells family member 1 isoform X1 [K07362]
  ITK (105482374): tyrosine-protein kinase ITK/TSK [K07363; EC 2.7.10.2]
  TEC (105487666): tyrosine-protein kinase Tec isoform X1 [K07364; EC 2.7.10.2]
  NCK1 (105469922): cytoplasmic protein NCK1 isoform X1 [K07365]
  GRAP2 (105464411): GRB2-related adapter protein 2 isoform X1 [K07366]
  CARD11 (105483390): caspase recruitment domain-containing protein 11 [K07367]
  BCL10 (105482764): B-cell CLL/lymphoma 10 [K07368]
  MALT1 (105477057): mucosa-associated lymphoid tissue lymphoma translocation protein 1 isoform X1 [K07369; EC 3.4.22.-]
  KRAS (105492133): GTPase KRas isoform X1 [K07827]
  NRAS (105479146): GTPase NRas [K07828]
  105471202: LOW QUALITY PROTEIN: uncharacterized protein LOC105471202 [K10785]
  PPP2R3A (105469910): serine/threonine-protein phosphatase 2A regulatory subunit B'' subunit alpha [K11583]
  PPP2R3C (105477973): serine/threonine-protein phosphatase 2A regulatory subunit B'' subunit gamma isoform X1 [K11583]
  PPP2R3B (105478255): LOW QUALITY PROTEIN: serine/threonine-protein phosphatase 2A regulatory subunit B'' subunit beta [K11583]
  PPP2R5C (105467393): LOW QUALITY PROTEIN: serine/threonine-protein phosphatase 2A 56 kDa regulatory subunit gamma isoform [K11584]
  PPP2R5B (105469541): serine/threonine-protein phosphatase 2A 56 kDa regulatory subunit beta isoform [K11584]
  PPP2R5E (105473681): serine/threonine-protein phosphatase 2A 56 kDa regulatory subunit epsilon isoform isoform X1 [K11584]
  PPP2R5D (105489585): serine/threonine-protein phosphatase 2A 56 kDa regulatory subunit delta isoform [K11584]
  PPP2R5A (105493556): serine/threonine-protein phosphatase 2A 56 kDa regulatory subunit alpha isoform isoform X1 [K11584]
  DLG1 (105470793): disks large homolog 1 isoform X1 [K12076]
  NFATC2 (105470668): nuclear factor of activated T-cells, cytoplasmic 2 isoform X1 [K17332]
  NFATC3 (105491383): nuclear factor of activated T-cells, cytoplasmic 3 isoform X1 [K17333]
  PRKCQ (105494358): protein kinase C theta type isoform X1 [K18052; EC 2.7.11.13]
  NCK2 (105490168): cytoplasmic protein NCK2 isoform X1 [K19862]
  CBLB (105477589): E3 ubiquitin-protein ligase CBL-B [K22517; EC 2.3.2.27]
